Organism: Deinobacterium chartae. Proteins placed by automatic annotation (unreviewed entries).

Sub-pathway: L-histidine from 5-phospho-alpha-D-ribose 1-diphosphate
Step 1 of 9: ATP phosphoribosyltransferase (EC 2.4.2.17). Genes: hisG (HNR42_000873, A0A841HX08)
  1-(5-phospho-beta-D-ribosyl)-ATP + diphosphate = 5-phospho-alpha-D-ribose 1-diphosphate + ATP [RHEA:18473]
Step 3 of 9: phosphoribosyl-AMP cyclohydrolase (EC 3.5.4.19); phosphoribosyl-ATP diphosphatase (EC 3.6.1.31). Genes: hisI (HNR42_001952, A0A841I2E4)
  1-(5-phospho-beta-D-ribosyl)-5'-AMP + H2O = 1-(5-phospho-beta-D-ribosyl)-5-[(5-phospho-beta-D-ribosylamino)methylideneamino]imidazole-4-carboxamide [RHEA:20049]
  1-(5-phospho-beta-D-ribosyl)-ATP + H2O = 1-(5-phospho-beta-D-ribosyl)-5'-AMP + diphosphate + H(+) [RHEA:22828]
Step 4 of 9: 1-(5-phosphoribosyl)-5-[(5-phosphoribosylamino)methylideneamino]imidazole-4-carboxamide isomerase (EC 5.3.1.16). Genes: hisA (HNR42_003207, A0A841I657)
  1-(5-phospho-beta-D-ribosyl)-5-[(5-phospho-beta-D-ribosylamino)methylideneamino]imidazole-4-carboxamide = 5-[(5-phospho-1-deoxy-D-ribulos-1-ylimino)methylamino]-1-(5-phospho-beta-D-ribosyl)imidazole-4-carboxamide [RHEA:15469]
Step 5 of 9: imidazole glycerol-phosphate synthase (EC 4.3.2.10). Genes: hisF (HNR42_001951, A0A841HYP8)
  5-[(5-phospho-1-deoxy-D-ribulos-1-ylimino)methylamino]-1-(5-phospho-beta-D-ribosyl)imidazole-4-carboxamide + L-glutamine = D-erythro-1-(imidazol-4-yl)glycerol 3-phosphate + 5-amino-1-(5-phospho-beta-D-ribosyl)imidazole-4-carboxamide + L-glutamate + H(+) [RHEA:24793]
Step 5 of 9: imidazole glycerol-phosphate synthase (EC 4.3.2.10); glutaminase (EC 3.5.1.2). Genes: hisH (HNR42_002675, A0A841I0P5)
  5-[(5-phospho-1-deoxy-D-ribulos-1-ylimino)methylamino]-1-(5-phospho-beta-D-ribosyl)imidazole-4-carboxamide + L-glutamine = D-erythro-1-(imidazol-4-yl)glycerol 3-phosphate + 5-amino-1-(5-phospho-beta-D-ribosyl)imidazole-4-carboxamide + L-glutamate + H(+) [RHEA:24793]
  L-glutamine + H2O = L-glutamate + NH4(+) [RHEA:15889]
Step 6 of 9: imidazoleglycerol-phosphate dehydratase (EC 4.2.1.19). Genes: hisB (HNR42_002674, A0A841I2E3)
  D-erythro-1-(imidazol-4-yl)glycerol 3-phosphate = 3-(imidazol-4-yl)-2-oxopropyl phosphate + H2O [RHEA:11040]
Step 8 of 9: histidinol-phosphatase (EC 3.1.3.15). Genes: HNR42_003079 (A0A841I3K7)
  L-histidinol phosphate + H2O = L-histidinol + phosphate [RHEA:14465]
Step 9 of 9: histidinol dehydrogenase (EC 1.1.1.23). Genes: hisD (HNR42_000222, A0A841HX79)
  L-histidinol + 2 NAD(+) + H2O = L-histidine + 2 NADH + 3 H(+) [RHEA:20641]

Not placed at a step:
Other members. Genes: hisZ (HNR42_000872, A0A841I0E6)

Pathway: L-histidine biosynthesis (amino-acid biosynthesis) in Deinobacterium chartae.
